TCA cycle in Egibacter rhizosphaerae EGI 80759

Genome GCF_004322855.1 (Actinomycetota); 12 of 16 orthologous groups present.

- GltA, Citrate synthase (COG0372; EC 2.3.3.16): ER308_RS01060 (WP_131153294.1, 431 aa), ER308_RS16475 (WP_131156006.1, 465 aa), ER308_RS16480 (WP_131156007.1, 396 aa)
  oxaloacetate + acetyl-CoA + H2O = citrate + CoA + H(+)
- AcnA, Aconitase A (COG1048; EC 4.2.1.3): ER308_RS00915 (WP_131153269.1, 924 aa), ER308_RS09580 (WP_131154775.1, 653 aa), ER308_RS13995 (WP_276319848.1, 910 aa)
  citrate = D-threo-isocitrate
- Icd, Isocitrate dehydrogenase (COG0538; EC 1.1.1.42): ER308_RS01240 (WP_131153326.1, 400 aa)
  D-threo-isocitrate + NADP(+) = 2-oxoglutarate + CO2 + NADPH
- LeuB, Isocitrate dehydrogenase (COG0473; EC 1.1.1.42): ER308_RS02655 (WP_240731927.1, 353 aa), ER308_RS05260 (WP_131154007.1, 354 aa), ER308_RS13585 (WP_131155488.1, 361 aa)
  D-threo-isocitrate + NADP(+) = 2-oxoglutarate + CO2 + NADPH
- SucA, 2-oxoglutarate dehydrogenase complex, dehydrogenase (E1) component (COG0567; EC 1.2.4.2): ER308_RS07495 (WP_131154407.1, 1246 aa)
  N(6)-[(R)-lipoyl]-L-lysyl-[protein] + 2-oxoglutarate + H(+) = N(6)-[(R)-S(8)-succinyldihydrolipoyl]-L-lysyl-[protein] + CO2
- SucD, Succinyl-CoA synthetase, alpha subunit (COG0074; EC 6.2.1.5): ER308_RS05750 (WP_205745920.1, 513 aa), ER308_RS14240 (WP_131155598.1, 305 aa)
  succinate + ATP + CoA = succinyl-CoA + ADP + phosphate
- SucC, Succinyl-CoA synthetase, beta subunit (COG0045; EC 6.2.1.5): ER308_RS14235 (WP_131155597.1, 384 aa)
  succinate + ATP + CoA = succinyl-CoA + ADP + phosphate
- SdhA, Succinate dehydrogenase, flavoprotein subunit (COG1053; EC 1.3.5.1): ER308_RS09135 (WP_205745984.1, 498 aa), ER308_RS13625 (WP_165492079.1, 495 aa), ER308_RS14005 (WP_131155559.1, 490 aa), ER308_RS14455 (WP_131155635.1, 644 aa), ER308_RS18160 (WP_131156297.1, 584 aa)
  a quinone + succinate = fumarate + a quinol
- SdhB/FrdB, Succinate dehydrogenase, Fe-S protein subunit (COG0479; EC 1.3.5.1): ER308_RS14450 (WP_131155634.1, 250 aa)
  a quinone + succinate = fumarate + a quinol
- FumC, Fumarase hydratase, class II (COG0114; EC 4.2.1.2): ER308_RS17180 (WP_131156124.1, 465 aa)
  (S)-malate = fumarate + H2O
- Mdh, Malate dehydrogenase (COG0039; EC 1.1.1.37): ER308_RS14340 (WP_131155618.1, 309 aa)
  (S)-malate + NAD(+) = oxaloacetate + NADH + H(+)
- AllD, Malate dehydrogenase (COG2055; EC 1.1.1.37): ER308_RS02550 (WP_131153551.1, 355 aa), ER308_RS11565 (WP_276319896.1, 348 aa), ER308_RS13600 (WP_131155491.1, 355 aa), ER308_RS13680 (WP_131155506.1, 352 aa)
  (S)-malate + NAD(+) = oxaloacetate + NADH + H(+)
Not found in this genome: AcnB (COG1049), IcdM (COG2838), TtdA (COG1951), FumA (COG1838)
